L-histidine biosynthesis in Streptomyces himastatinicus ATCC 53653

Class: Amino-acid biosynthesis. Proteins placed by automatic annotation (unreviewed entries).

Sub-pathway: L-histidine from 5-phospho-alpha-D-ribose 1-diphosphate
Step 1 of 9: ATP phosphoribosyltransferase (EC 2.4.2.17). Genes: hisG (SSOG_01474, D9WN52)
  1-(5-phospho-beta-D-ribosyl)-ATP + diphosphate = 5-phospho-alpha-D-ribose 1-diphosphate + ATP [RHEA:18473]
Step 2 of 9: phosphoribosyl-ATP diphosphatase (EC 3.6.1.31). Genes: hisE (SSOG_01475, D9WN53)
  1-(5-phospho-beta-D-ribosyl)-ATP + H2O = 1-(5-phospho-beta-D-ribosyl)-5'-AMP + diphosphate + H(+) [RHEA:22828]
Step 3 of 9: phosphoribosyl-AMP cyclohydrolase (EC 3.5.4.19); phosphoribosyl-ATP diphosphatase (EC 3.6.1.31). Genes: hisI (SSOG_06633, D9WAH8)
  1-(5-phospho-beta-D-ribosyl)-5'-AMP + H2O = 1-(5-phospho-beta-D-ribosyl)-5-[(5-phospho-beta-D-ribosylamino)methylideneamino]imidazole-4-carboxamide [RHEA:20049]
  1-(5-phospho-beta-D-ribosyl)-ATP + H2O = 1-(5-phospho-beta-D-ribosyl)-5'-AMP + diphosphate + H(+) [RHEA:22828]
Step 4 of 9: 1-(5-phosphoribosyl)-5-[(5-phosphoribosylamino)methylideneamino]imidazole-4-carboxamide isomerase (EC 5.3.1.16); phosphoribosylanthranilate isomerase (EC 5.3.1.24). Genes: priA (SSOG_06614, D9WAF9)
  1-(5-phospho-beta-D-ribosyl)-5-[(5-phospho-beta-D-ribosylamino)methylideneamino]imidazole-4-carboxamide = 5-[(5-phospho-1-deoxy-D-ribulos-1-ylimino)methylamino]-1-(5-phospho-beta-D-ribosyl)imidazole-4-carboxamide [RHEA:15469]
  N-(5-phospho-beta-D-ribosyl)anthranilate = 1-(2-carboxyphenylamino)-1-deoxy-D-ribulose 5-phosphate [RHEA:21540]
Step 5 of 9: imidazole glycerol-phosphate synthase (EC 4.3.2.10). Genes: hisF (SSOG_06616, D9WAG1)
  5-[(5-phospho-1-deoxy-D-ribulos-1-ylimino)methylamino]-1-(5-phospho-beta-D-ribosyl)imidazole-4-carboxamide + L-glutamine = D-erythro-1-(imidazol-4-yl)glycerol 3-phosphate + 5-amino-1-(5-phospho-beta-D-ribosyl)imidazole-4-carboxamide + L-glutamate + H(+) [RHEA:24793]
Step 5 of 9: imidazole glycerol-phosphate synthase (EC 4.3.2.10); glutaminase (EC 3.5.1.2). Genes: hisH (SSOG_06613, D9WAF8)
  5-[(5-phospho-1-deoxy-D-ribulos-1-ylimino)methylamino]-1-(5-phospho-beta-D-ribosyl)imidazole-4-carboxamide + L-glutamine = D-erythro-1-(imidazol-4-yl)glycerol 3-phosphate + 5-amino-1-(5-phospho-beta-D-ribosyl)imidazole-4-carboxamide + L-glutamate + H(+) [RHEA:24793]
  L-glutamine + H2O = L-glutamate + NH4(+) [RHEA:15889]
Step 6 of 9: imidazoleglycerol-phosphate dehydratase (EC 4.2.1.19). Genes: hisB (SSOG_06611, D9WAF6)
  D-erythro-1-(imidazol-4-yl)glycerol 3-phosphate = 3-(imidazol-4-yl)-2-oxopropyl phosphate + H2O [RHEA:11040]
Step 7 of 9: histidinol-phosphate transaminase (EC 2.6.1.9). Genes: hisC (SSOG_06610, D9WAF5)
  L-histidinol phosphate + 2-oxoglutarate = 3-(imidazol-4-yl)-2-oxopropyl phosphate + L-glutamate [RHEA:23744]
Step 8 of 9: histidinol-phosphatase (EC 3.1.3.15). Genes: SSOG_03085 (D9WHY8)
  L-histidinol phosphate + H2O = L-histidinol + phosphate [RHEA:14465]
Step 9 of 9: histidinol dehydrogenase (EC 1.1.1.23). Genes: hisD (SSOG_06609, D9WAF4)
  L-histidinol + 2 NAD(+) + H2O = L-histidine + 2 NADH + 3 H(+) [RHEA:20641]
